Pathway: Hormone signaling - Ciona intestinalis (yellow sea squirt)
KEGG pathway cin04081
Organism: Ciona intestinalis (yellow sea squirt) (Eukaryotes > Animals > other Chordates > Tunicates)
The steps and any description are KEGG's general ones. This genome's genes are matched to them by orthology.
Class: Environmental Information Processing > Signaling molecules and interaction

## Interactions and regulation (reference wiring, genes placed by orthology)
- Key: -> activation, -| inhibition, => induced expression, =| repressed expression, --- binding, -+- dissociation, ..> indirect effect, -/- lost interaction, ... state change.
- 445772 [GNAQ]/100182745 [GNB1]/100185742 [GNB5] -> 100182086 [PLCB]/100186259 [PLCB]
- Urodilatin -> 100178228 [NPR3]; 100177156 [NPR1]
- 100177156 [NPR1] -> 3',5'-Cyclic GMP
- 3',5'-Cyclic GMP -> 100184124 [PRKG1]/100176673 [PRKG2]/100179064 [PRKG2]
- 100178228 [NPR3] -> gi1 group (gi1, 100186624 [GNAI], 104265955 [GNAI], 100182745 [GNB1], 100185742 [GNB5])
- gi1 group -| 778532 [ADCY5]/100181005 [ADCY8]/100176999 [ADCY9]
- 778532 [ADCY5]/100181005 [ADCY8]/100176999 [ADCY9] -> 3',5'-Cyclic AMP
- 3',5'-Cyclic AMP -> 100176009 [PKA]/113474046 [PKA]
- 100178395 [SSTR2]/100179115 [SSTR2]/100184345 [SSTR3] -> gi1 group
- gnrhr3 group (gnrhr3, gnrhr2, gnrhr1, ci-gnrhr4) -> 445772 [GNAQ]/100182745 [GNB1]/100185742 [GNB5]; 100185405 [GNAS]/100182745 [GNB1]/100185742 [GNB5]
- 100185405 [GNAS]/100182745 [GNB1]/100185742 [GNB5] -> 778532 [ADCY5]/100181005 [ADCY8]/100176999 [ADCY9]
- L-Noradrenaline/L-Adrenaline -> 100184338 [ADRA2B]; 100177102 [ADRB2]
- 100177102 [ADRB2] -> 100185405 [GNAS]/100182745 [GNB1]/100185742 [GNB5]; gi1 group
- 100184338 [ADRA2B] -> gi1 group
- 100180967 [HCRTR2] -> 445772 [GNAQ]/100182745 [GNB1]/100185742 [GNB5]; 100185405 [GNAS]/100182745 [GNB1]/100185742 [GNB5]
- Dopamine -> 101242573 [DRD1]
- 101242573 [DRD1] -> 100185405 [GNAS]/100182745 [GNB1]/100185742 [GNB5]
- 101242573 [DRD1] -> 445772 [GNAQ]/100182745 [GNB1]/100185742 [GNB5]
- gi1 group -> 100183039 [NOS1]
- ci-vp-r -> 100185405 [GNAS]/100182745 [GNB1]/100185742 [GNB5]
- 778651 [INSR] -> 100185541 [IRS1]
- 100185541 [IRS1] -> 100180252 [PIK3CA_B_D]/100183611 [PIK3CA_B_D]/100184893 [PIK3R1_2_3]
- 100187531 [GCGR] -> 100185405 [GNAS]/100182745 [GNB1]/100185742 [GNB5]; 445772 [GNAQ]/100182745 [GNB1]/100185742 [GNB5]
- jak/100181410 [JAK2] -> stat-b/778907 [STAT5B]
- alpha-Melanotropin/beta-Melanotropin/gamma-Melanotropin -> 100183486 [MC4R]
- 100183486 [MC4R] -> 100185405 [GNAS]/100182745 [GNB1]/100185742 [GNB5]; gi1 group; 445772 [GNAQ]/100182745 [GNB1]/100185742 [GNB5]
- Corticotropin -> 100183486 [MC4R]
- 3',5'-Cyclic AMP -> 100186896 [RAPGEF4]
- cior2/100181046 [CCKAR] -> 445772 [GNAQ]/100182745 [GNB1]/100185742 [GNB5]; 100180076 [GNA13]/100182745 [GNB1]/100185742 [GNB5]
- 100180076 [GNA13]/100182745 [GNB1]/100185742 [GNB5] -> rhoc
- Triiodothyronine -> nr1
- Glucagon-like peptide 1 -> 100187416 [GLP1R]
- 100187416 [GLP1R] -> 100185405 [GNAS]/100182745 [GNB1]/100185742 [GNB5]; 445772 [GNAQ]/100182745 [GNB1]/100185742 [GNB5]
- smad1/5 -> smad4
- 113474091 [SRC] -> 100180252 [PIK3CA_B_D]/100183611 [PIK3CA_B_D]/100184893 [PIK3R1_2_3]
- 100175770 [PTH1R]/100185847 [PTH1R] -> 445772 [GNAQ]/100182745 [GNB1]/100185742 [GNB5]; 100185405 [GNAS]/100182745 [GNB1]/100185742 [GNB5]
- 100175669 [ADIPOR] -> 100176004 [APPL1]/101243181 [APPL1]
- 100176004 [APPL1]/101243181 [APPL1] -> 100187020 [STK11]

## Genes
- 100180252: LOW QUALITY PROTEIN: phosphatidylinositol 4,5-bisphosphate 3-kinase catalytic subunit alpha isoform-like [K00922; EC 2.7.1.153]
- 100183611: phosphatidylinositol 4,5-bisphosphate 3-kinase catalytic subunit beta isoform-like isoform X1 [K00922; EC 2.7.1.153]
- 100180523: type I iodothyronine deiodinase-like [K01562; EC 1.21.99.4]
- 100184893: phosphatidylinositol 3-kinase regulatory subunit gamma [K02649]
- 100184338: adrenergic receptor alpha-2B [K04139]
- 100177102: adrenergic receptor beta-2 [K04142]
- 101242573: dopamine receptor D1 [K04144]
- cior2 (100180907): cholecystokinin A receptor [K04194]
- 100181046: cholecystokinin A receptor [K04194]
- 100183486: melanocortin 4 receptor [K04202]
- 100178395: C3a anaphylatoxin chemotactic receptor-like isoform X3 [K04218]
- 100179115: somatostatin receptor type 2-like [K04218]
- 100184345: somatostatin receptor 3 [K04219]
- ci-vp-r (100186325): arginine vasopressin receptor 1A [K04226]
- 100180967: hypocretin (orexin) receptor 2 [K04239]
- ci-gnrhr4 (100175563): gonadotropin-releasing hormone receptor [K04280]
- gnrhr3 (100177046): gonadotropin-releasing hormone receptor [K04280]
- gnrhr2 (445658): gonadotropin-releasing hormone receptor [K04280]
- gnrhr1 (445790): gonadotropin-releasing hormone receptor [K04280]
- 100176009: cAMP-dependent protein kinase catalytic subunit alpha isoform X1 [K04345; EC 2.7.11.11]
- 113474046: cGMP-dependent protein kinase 2-like [K04345; EC 2.7.11.11]
- 100186896: uncharacterized protein LOC100186896 [K04351]
- 100181410: tyrosine-protein kinase JAK2-like [K04447; EC 2.7.10.2]
- jak (778659): Janus kinase [K04447; EC 2.7.10.2]
- smad4 (778905): mothers against decapentaplegic homolog 4 [K04501]
- rhoc (445700): RhoA protein [K04513]
- 778651: insulin receptor [K04527; EC 2.7.10.1]
- 100182745: guanine nucleotide-binding protein G(I)/G(S)/G(T) subunit beta-1 [K04536]
- 100185742: guanine nucleotide-binding protein subunit beta-5 [K04539]
- 100187416: glucagon-like peptide 1 receptor [K04581]
- 100187531: glucagon receptor [K04583]
- 100175770: parathyroid hormone 2 receptor-like isoform X3 [K04585]
- 100185847: parathyroid hormone 2 receptor-like [K04585]
- 100186624: guanine nucleotide-binding protein G(i) subunit alpha-like [K04630]
- 104265955: guanine nucleotide-binding protein alpha-4 subunit-like isoform X2 [K04630]
- gi1 (445618): G protein alpha subunit Gi [K04630]
- 100185405: guanine nucleotide-binding protein G(s) subunit alpha [K04632]
- 445772: guanine nucleotide-binding protein G(q) subunit alpha isoform X1 [K04634]
- 100180076: guanine nucleotide-binding protein subunit alpha-13 [K04639]
- tgfbr-ib (778937): transforming growth factor beta receptor [K04673; EC 2.7.11.30]
- tgfbr-ia (778776): transforming growth factor beta receptor precursor [K04675; EC 2.7.11.30]
- ins-l1 (100170003): insulin-like growth factor 1 [K05459]
- 113474091: tyrosine-protein kinase SRK3-like [K05704; EC 2.7.10.2]
- 100182086: 1-phosphatidylinositol 4,5-bisphosphate phosphodiesterase beta-1 [K05858; EC 3.1.4.11]
- 100186259: 1-phosphatidylinositol 4,5-bisphosphate phosphodiesterase beta-4 [K05858; EC 3.1.4.11]
- 100175669: adiponectin receptor [K07297]
- 100187020: serine/threonine-protein kinase stk11 [K07298; EC 2.7.11.1]
- 100184124: cGMP-dependent protein kinase 1 isoform X1 [K07376; EC 2.7.11.12]
- 778532: adenylate cyclase type 6 [K08045; EC 4.6.1.1]
- 100181005: adenylate cyclase type 8-like isoform X1 [K08048; EC 4.6.1.1]
- 100176999: adenylate cyclase type 9-like isoform X1 [K08049; EC 4.6.1.1]
- 100176983: MFS transporter, MCT family, solute carrier family 16 (monocarboxylic acid transporters), member 10 [K08187]
- nr1 (445665): thyroid hormone receptor beta [K08362]
- 100176004: DCC-interacting protein 13-alpha [K08733]
- 101243181: DCC-interacting protein 13-alpha-like [K08733]
- 100179137: solute carrier organic anion transporter family, member 1C [K08747]
- stat-b (778770): signal transducer and activator of transcription 5B [K11224]
- 778907: signal transducer and activator of transcription 5B [K11224]
- 100177156: atrial natriuretic peptide receptor 1 isoform X1 [K12323; EC 4.6.1.2]
- 100178228: atrial natriuretic peptide clearance receptor [K12325]
- 100183039: nitric oxide synthase, brain-like [K13240; EC 1.14.13.39]
- 100177743: solute carrier family 40 (iron-regulated transporter), member 1 [K14685]
- 100182115: hephaestin-like protein isoform X2 [K14735; EC 1.16.3.1]
- 100185541: insulin receptor substrate 1 [K16172]
- smad1/5 (778754): mothers against decapentaplegic homolog 5 [K16790]
- 100176673: cGMP-dependent protein kinase 2-like [K19477; EC 2.7.11.12]
- 100179064: cGMP-dependent protein kinase 1-like isoform X1 [K19477; EC 2.7.11.12]
